MapMan bin: Solute transport > primary active transport > P-type ATPase superfamily > P2 family > P2B-type calcium cation-transporting ATPase (ACA)
Species: Actinidia chinensis
Database: MapMan bin assignment (PLAZA 5.0)
Identifier: 24.1.2.2.2
Parent bin: Solute transport > primary active transport > P-type ATPase superfamily > P2 family

Genes assigned to this bin (26):
- Actinidia08462
- Actinidia09101
- Actinidia09305
- Actinidia09306
- Actinidia10195
- Actinidia11986
- Actinidia13959
- Actinidia16431
- Actinidia17669
- Actinidia18526
- Actinidia18527
- Actinidia19432
- Actinidia19966
- Actinidia21443
- Actinidia21873
- Actinidia26843
- Actinidia29961
- Actinidia32803
- Actinidia32835
- Actinidia38112
- Actinidia38114
- Actinidia38117
- Actinidia38118
- Actinidia38122
- Actinidia38797
- Actinidia39205
